L-histidine biosynthesis in Natrarchaeobius chitinivorans

Class: Amino-acid biosynthesis. Proteins placed by automatic annotation (unreviewed entries).

Sub-pathway: L-histidine from 5-phospho-alpha-D-ribose 1-diphosphate
Step 1 of 9: ATP phosphoribosyltransferase (EC 2.4.2.17). Genes: hisG (EA473_13245, A0A3N6PBP4)
  1-(5-phospho-beta-D-ribosyl)-ATP + diphosphate = 5-phospho-alpha-D-ribose 1-diphosphate + ATP [RHEA:18473]
Step 2 of 9: phosphoribosyl-ATP diphosphatase (EC 3.6.1.31). Genes: hisE (EA473_17835, A0A3N6P7X1)
  1-(5-phospho-beta-D-ribosyl)-ATP + H2O = 1-(5-phospho-beta-D-ribosyl)-5'-AMP + diphosphate + H(+) [RHEA:22828]
Step 3 of 9: phosphoribosyl-AMP cyclohydrolase (EC 3.5.4.19). Genes: hisI (EA473_11335, A0A3N6PCT5)
  1-(5-phospho-beta-D-ribosyl)-5'-AMP + H2O = 1-(5-phospho-beta-D-ribosyl)-5-[(5-phospho-beta-D-ribosylamino)methylideneamino]imidazole-4-carboxamide [RHEA:20049]
Step 4 of 9: 1-(5-phosphoribosyl)-5-[(5-phosphoribosylamino)methylideneamino]imidazole-4-carboxamide isomerase (EC 5.3.1.16). Genes: hisA (EA473_12910, A0A3N6PBK3)
  1-(5-phospho-beta-D-ribosyl)-5-[(5-phospho-beta-D-ribosylamino)methylideneamino]imidazole-4-carboxamide = 5-[(5-phospho-1-deoxy-D-ribulos-1-ylimino)methylamino]-1-(5-phospho-beta-D-ribosyl)imidazole-4-carboxamide [RHEA:15469]
Step 5 of 9: imidazole glycerol-phosphate synthase (EC 4.3.2.10). Genes: hisF (EA473_02785, A0A3N6M9J3)
  5-[(5-phospho-1-deoxy-D-ribulos-1-ylimino)methylamino]-1-(5-phospho-beta-D-ribosyl)imidazole-4-carboxamide + L-glutamine = D-erythro-1-(imidazol-4-yl)glycerol 3-phosphate + 5-amino-1-(5-phospho-beta-D-ribosyl)imidazole-4-carboxamide + L-glutamate + H(+) [RHEA:24793]
Step 5 of 9: imidazole glycerol-phosphate synthase (EC 4.3.2.10); glutaminase (EC 3.5.1.2). Genes: hisH (EA473_05025, A0A3N6LZW4)
  5-[(5-phospho-1-deoxy-D-ribulos-1-ylimino)methylamino]-1-(5-phospho-beta-D-ribosyl)imidazole-4-carboxamide + L-glutamine = D-erythro-1-(imidazol-4-yl)glycerol 3-phosphate + 5-amino-1-(5-phospho-beta-D-ribosyl)imidazole-4-carboxamide + L-glutamate + H(+) [RHEA:24793]
  L-glutamine + H2O = L-glutamate + NH4(+) [RHEA:15889]
Step 6 of 9: imidazoleglycerol-phosphate dehydratase (EC 4.2.1.19). Genes: hisB (EA473_09355, A0A3N6MLD0)
  D-erythro-1-(imidazol-4-yl)glycerol 3-phosphate = 3-(imidazol-4-yl)-2-oxopropyl phosphate + H2O [RHEA:11040]
Step 7 of 9: histidinol-phosphate transaminase (EC 2.6.1.9). Genes: hisC (EA473_20770, A0A3N6MAG9)
  L-histidinol phosphate + 2-oxoglutarate = 3-(imidazol-4-yl)-2-oxopropyl phosphate + L-glutamate [RHEA:23744]
Step 8 of 9: histidinol-phosphatase (EC 3.1.3.15). Genes: EA473_01695 (A0A3N6MLE8)
  L-histidinol phosphate + H2O = L-histidinol + phosphate [RHEA:14465]
Step 9 of 9: histidinol dehydrogenase (EC 1.1.1.23). Genes: hisD (EA473_02465, A0A3N6PGQ2)
  L-histidinol + 2 NAD(+) + H2O = L-histidine + 2 NADH + 3 H(+) [RHEA:20641]
